MapMan bin: Coenzyme metabolism > iron-sulfur cluster assembly machinery > plastidial SUF system > assembly phase
Species: Physcomitrium patens
Database: MapMan bin assignment (MapMan store resource 542)
Identifier: 7.11.1.1
Parent bin: Coenzyme metabolism > iron-sulfur cluster assembly machinery > plastidial SUF system
Child terms with annotated genes: Coenzyme metabolism > iron-sulfur cluster assembly machinery > plastidial SUF system > assembly phase > SUF-BCD scaffold complex (5); Coenzyme metabolism > iron-sulfur cluster assembly machinery > plastidial SUF system > assembly phase > SUF-SE sulfur transfer complex (6); Coenzyme metabolism > iron-sulfur cluster assembly machinery > plastidial SUF system > assembly phase > glutaredoxin maturation factor (GRXS14) (2); Coenzyme metabolism > iron-sulfur cluster assembly machinery > plastidial SUF system > assembly phase > glutaredoxin maturation factor (GRXS16) (1); Coenzyme metabolism > iron-sulfur cluster assembly machinery > plastidial SUF system > assembly phase > redox-dependent maturation factor (SUF-E1/BolA1) (3)

Coenzyme metabolism > iron-sulfur cluster assembly machinery > plastidial SUF system > assembly phase > SUF-BCD scaffold complex (5):
pp3c17_22300v3.1, pp3c1_9330v3.1, pp3c4_5260v3.1, pp3c2_37190v3.1, pp3c12_11290v3.1

Coenzyme metabolism > iron-sulfur cluster assembly machinery > plastidial SUF system > assembly phase > SUF-SE sulfur transfer complex (6):
- pp3c6_3890v3.1
- pp3c23_8390v3.1
- pp3c24_10350v3.1
- pp3c19_15510v3.1
- pp3c5_25080v3.1
- pp3c22_13970v3.1

Coenzyme metabolism > iron-sulfur cluster assembly machinery > plastidial SUF system > assembly phase > glutaredoxin maturation factor (GRXS14) (2):
pp3c8_18520v3.1 pp3c24_14100v3.1

Coenzyme metabolism > iron-sulfur cluster assembly machinery > plastidial SUF system > assembly phase > glutaredoxin maturation factor (GRXS16) (1):
pp3c14_14790v3.1

Coenzyme metabolism > iron-sulfur cluster assembly machinery > plastidial SUF system > assembly phase > redox-dependent maturation factor (SUF-E1/BolA1) (3):
pp3c19_13280v3.1, pp3c5_25080v3.1, pp3c6_3890v3.1
